A KEGG organism pathway
Organism: Pseudomonas triclosanedens (Prokaryotes > Bacteria > other Gammaproteobacteria > Pseudomonas)
Projected from a reference pathway through KEGG orthologs, so not all of it need apply to this organism.
Only part of this genome's gene assignments is listed here.

[Reaction sequence 1 (genes listed for only part of it)]
1. Sulfur-carrier protein => Adenylyl-[sulfur-carrier protein]. Reaction R07459.
2. Adenylyl-[sulfur-carrier protein] => Thiocarboxy-[sulfur-carrier protein]. [Enzyme]-S-sulfanylcysteine + Adenylyl-[sulfur-carrier protein] + Reduced acceptor <=> AMP + Thiocarboxy-[sulfur-carrier protein] + [Enzyme]-cysteine + Acceptor (R07461, EC 2.8.1.4). Catalysed by tRNA uracil 4-sulfurtransferase: thiI (OU419_26450).
3. New starting compound: Glycine => Iminoglycine. Glycine + Oxygen <=> Iminoglycine + Hydrogen peroxide (R07463, EC 1.4.3.19). Catalysed by glycine oxidase: thiO (OU419_04920).
4. 1-Deoxy-D-xylulose 5-phosphate + Iminoglycine + Thiocarboxy-[sulfur-carrier protein] => 2-[(2R,5Z)-2-Carboxy-4-methylthiazol-5(2H)-ylidene]ethyl phosphate. 1-Deoxy-D-xylulose 5-phosphate + Iminoglycine + Thiocarboxy-[sulfur-carrier protein] <=> 2-[(2R,5Z)-2-Carboxy-4-methylthiazol-5(2H)-ylidene]ethyl phosphate + Sulfur-carrier protein + 2 H2O (R10247, EC 2.8.1.10). Catalysed by thiazole synthase: OU419_02130.
5. 2-[(2R,5Z)-2-Carboxy-4-methylthiazol-5(2H)-ylidene]ethyl phosphate => 2-(2-Carboxy-4-methylthiazol-5-yl)ethyl phosphate. Reaction R09977.
6. New starting compound: Aminoimidazole ribotide => 4-Amino-2-methyl-5-(phosphooxymethyl)pyrimidine. Aminoimidazole ribotide + S-Adenosyl-L-methionine <=> 4-Amino-2-methyl-5-(phosphooxymethyl)pyrimidine + 5'-Deoxyadenosine + L-Methionine + Formate + CO (R03472, EC 4.1.99.17). Catalysed by phosphomethylpyrimidine synthase: thiC (OU419_25785).
7. 4-Amino-2-methyl-5-(phosphooxymethyl)pyrimidine => 4-Amino-5-hydroxymethyl-2-methylpyrimidine diphosphate. ATP + 4-Amino-2-methyl-5-(phosphooxymethyl)pyrimidine <=> ADP + 4-Amino-5-hydroxymethyl-2-methylpyrimidine diphosphate (R04509, EC 2.7.4.7). Catalysed by hydroxymethylpyrimidine/phosphomethylpyrimidine kinase: OU419_03935.
8. 4-Amino-5-hydroxymethyl-2-methylpyrimidine diphosphate + 2-(2-Carboxy-4-methylthiazol-5-yl)ethyl phosphate => Thiamin monophosphate. 4-Amino-5-hydroxymethyl-2-methylpyrimidine diphosphate + 2-(2-Carboxy-4-methylthiazol-5-yl)ethyl phosphate <=> Thiamin monophosphate + Diphosphate + CO2 (R10712, EC 2.5.1.3). Catalysed by thiamine-phosphate pyrophosphorylase: thiE (OU419_03930).
9. Thiamin monophosphate => Thiamin diphosphate. ATP + Thiamin monophosphate <=> ADP + Thiamin diphosphate (R00617, EC 2.7.4.16). Catalysed by thiamine-monophosphate kinase: thiL (OU419_03710).

[Reaction sequence 2 (genes listed for only part of it)]
1. 5-(2-Hydroxyethyl)-4-methylthiazole => 4-Methyl-5-(2-phosphooxyethyl)thiazole. Reaction R04448.
2. New starting compound: 4-Amino-5-hydroxymethyl-2-methylpyrimidine => 4-Amino-2-methyl-5-(phosphooxymethyl)pyrimidine. ATP + 4-Amino-5-hydroxymethyl-2-methylpyrimidine <=> ADP + 4-Amino-2-methyl-5-(phosphooxymethyl)pyrimidine (R03471, EC 2.7.1.49). Catalysed by hydroxymethylpyrimidine/phosphomethylpyrimidine kinase: OU419_03935.
3. 4-Amino-2-methyl-5-(phosphooxymethyl)pyrimidine => 4-Amino-5-hydroxymethyl-2-methylpyrimidine diphosphate. Reaction R04509 (OU419_03935), as in step 7 of reaction sequence 1.
4. 4-Amino-5-hydroxymethyl-2-methylpyrimidine diphosphate + 4-Methyl-5-(2-phosphooxyethyl)thiazole => Thiamin monophosphate. 4-Amino-5-hydroxymethyl-2-methylpyrimidine diphosphate + 4-Methyl-5-(2-phosphooxyethyl)thiazole <=> Diphosphate + Thiamin monophosphate (R03223, EC 2.5.1.3). Catalysed by thiamine-phosphate pyrophosphorylase: thiE.

[Further reactions]
- Thiamin monophosphate => Thiamine. Thiamin monophosphate + H2O <=> Thiamine + Orthophosphate (R02135, EC 3.1.3.1, 3.1.3.100). Catalysed by alkaline phosphatase: OU419_16585; ribosome biogenesis GTPase / thiamine phosphate phosphatase: rsgA (OU419_25660).
- Thiamin diphosphate => Thiamin monophosphate. Thiamin diphosphate + H2O <=> Thiamin monophosphate + Orthophosphate (R00615, EC 3.6.1.-). Catalysed by ribosome biogenesis GTPase / thiamine phosphate phosphatase: rsgA.
- Thiamin diphosphate => Thiamin triphosphate. Thiamin diphosphate + ADP <=> Thiamin triphosphate + AMP (R11319, EC 2.7.4.3). Catalysed by adenylate kinase: adk (OU419_21520).
- D-Glyceraldehyde 3-phosphate + Pyruvate => 1-Deoxy-D-xylulose 5-phosphate. Pyruvate + D-Glyceraldehyde 3-phosphate <=> 1-Deoxy-D-xylulose 5-phosphate + CO2 (R05636, EC 2.2.1.7). Catalysed by 1-deoxy-D-xylulose-5-phosphate synthase: dxs (OU419_04115).
- [Enzyme]-cysteine + L-Cysteine => [Enzyme]-S-sulfanylcysteine. [Enzyme]-cysteine + L-Cysteine <=> [Enzyme]-S-sulfanylcysteine + L-Alanine (R07460, EC 2.8.1.7). Catalysed by cysteine desulfurase: OU419_22110.

This pathway is Thiamine metabolism - Pseudomonas triclosanedens.
KEGG pathway ptrl00730
Class: Metabolism > Metabolism of cofactors and vitamins
